Path2Models BMID000000142224: Arginine and proline metabolism
Organism: Kazachstania africana (strain ATCC 22294 / BCRC 22015 / CBS 2517 / CECT 1963 / NBRC 1671 / NRRL Y-8276)
34 reactions and 21 genes.
The model assigns no subsystems; reactions are grouped by the KEGG pathway of their KEGG reaction, so a group may be only a fragment of its pathway. Arrows are two-way because the pipeline did not curate directions.

1. 2-(Nomega-L-arginino)succinate arginine-lyase (fumarate-forming), EC 4.3.2.1
   L-argininium(1+) + fumarate(2-) <=> (N(omega)-L-arginino)succinate(1-)  (intracellular)
   Genes: ARG4

2. L-Citrulline:L-aspartate ligase (AMP-forming), EC 6.3.4.5
   H(+) + diphosphate(3-) + AMP + (N(omega)-L-arginino)succinate(1-) <=> L-citrulline zwitterion + ATP + L-aspartate(1-)  (intracellular)
   Genes: ARG1

3. Carbamoyl-phosphate:L-ornithine carbamoyltransferase, EC 2.1.3.3
   H(+) + L-citrulline zwitterion + phosphate <=> L-ornithinium(1+) + carbamoyl phosphate(2-)  (intracellular)
   Genes: ARG3

4. L-Arginine amidinohydrolase, EC 3.5.3.1
   H2O + L-argininium(1+) <=> L-ornithinium(1+) + urea  (intracellular)
   Genes: CAR1

5. N2-Acetyl-L-ornithine:L-glutamate N-acetyltransferase, EC 2.3.1.35
   L-ornithinium(1+) + N-acetyl-L-glutamate(2-) <=> N(2)-acetyl-L-ornithine zwitterion + L-glutamate  (intracellular)
   Genes: ARG7

6. N2-Acetyl-L-ornithine amidohydrolase, EC 3.5.1.14, 3.5.1.16
   H2O + N(2)-acetyl-L-ornithine zwitterion <=> L-ornithinium(1+) + acetate  (intracellular)
   Genes: ARG7

7. L-Ornithine:2-oxo-acid aminotransferase, EC 2.6.1.13
   L-ornithinium(1+) + 2-oxoglutarate <=> L-glutamic 5-semialdehyde zwitterion + L-glutamate  (intracellular)
   Genes: CAR2

8. L-Glutamate 5-semialdehyde:NAD+ oxidoreductase, EC 1.5.1.12
   H2O + L-glutamic 5-semialdehyde zwitterion + NAD(+) <=> 2 H(+) + NADH(2-) + L-glutamate  (intracellular)
   Genes: PUT2

9. L-glutamate:NAD+ oxidoreductase (deaminating), EC 1.4.1.2, 1.4.1.3, 1.4.1.4
   H2O + NAD(+) + L-glutamate <=> H(+) + NADH(2-) + NH4(+) + 2-oxoglutarate  (intracellular)
   Genes: GDH2 or GDH3

10. L-Glutamate:NADP+ oxidoreductase (deaminating), EC 1.4.1.13, 1.4.1.2, 1.4.1.3, 1.4.1.4
   H2O + NADP(+) + L-glutamate <=> H(+) + NH4(+) + 2-oxoglutarate + NADPH  (intracellular)
   Genes: GDH3 or GDH2

11. L-erythro-4-hydroxyglutamate:2-oxoglutarate aminotransferase, EC 2.6.1.1, 2.6.1.23
   2-oxoglutarate + 4-hydroxy-L-glutamate(1-) <=> L-glutamate + D-4-hydroxy-2-oxoglutarate  (intracellular)
   Genes: AAT2 or AAT1

12. D-Aspartate:2-oxoglutarate aminotransferase, EC 2.6.1.21
   4-hydroxy-L-glutamate(1-) + oxaloacetate <=> D-4-hydroxy-2-oxoglutarate + D-aspartate(1-)  (intracellular)
   Genes: AAT2 or AAT1

13. L-Glutamate:ammonia ligase (ADP-forming), EC 6.3.1.2
   H(+) + L-glutamine zwitterion + ADP + phosphate <=> NH4(+) + ATP + L-glutamate  (intracellular)
   Genes: GLN1

14. (S)-1-pyrroline-5-carboxylate:NAD+ oxidoreductase, EC 1.5.1.-, 1.5.1.12
   2 H2O + (S)-1-pyrroline-5-carboxylate + NAD(+) <=> H(+) + NADH(2-) + L-glutamate  (intracellular)
   Genes: PUT2

15. (S)-1-pyrroline-5-carboxylate:NADP+ oxidoreductase, EC 1.5.1.12
   2 H2O + (S)-1-pyrroline-5-carboxylate + NADP(+) <=> H(+) + NADPH + L-glutamate  (intracellular)
   Genes: PUT2

16. acetyl-CoA:L-glutamate N-acetyltransferase, EC 2.1.4.1, 2.3.1.1
   H(+) + CoA + N-acetyl-L-glutamate(2-) <=> acetyl-CoA(4-) + L-glutamate  (intracellular)
   Genes: ARG7 or ARG2

17. ATP:L-glutamate 5-phosphotransferase, EC 2.7.2.11
   ATP + L-glutamate <=> L-gamma-glutamyl phosphate(2-) + ADP  (intracellular)
   Genes: PRO1

18. L-glutamate-5-semialdehyde:NADP+ 5-oxidoreductase (phosphorylating), EC 1.2.1.41
   H(+) + L-gamma-glutamyl phosphate(2-) + NADPH <=> L-glutamic 5-semialdehyde zwitterion + NADP(+) + phosphate  (intracellular)
   Genes: PRO2

19. N-acetyl-L-glutamate-5-semialdehyde:NADP+ 5-oxidoreductase (phosphrylating), EC 1.2.1.38
   H(+) + N-acetyl-L-gamma-glutamyl phosphate(3-) + NADPH <=> 2-acetamido-5-oxopentanoate + NADP(+) + phosphate  (intracellular)
   Genes: ARG56

20. L-Proline:NADP+ 5-oxidoreductase, EC 1.5.1.2
   2 H(+) + (S)-1-pyrroline-5-carboxylate + NADPH <=> L-proline + NADP(+)  (intracellular)
   Genes: PRO3 or PUT1

21. trans-4-Hydroxy-L-proline:NADP+ 5-oxidoreductase, EC 1.5.1.12, 1.5.1.2
   H(+) + H(+) + NADPH + 1-pyrroline-3-hydroxy-5-carboxylate <=> NADP(+) + trans-4-hydroxy-L-proline zwitterion  (intracellular)
   Genes: PRO3

22. trans-4-Hydroxy-L-proline:NAD+ 5-oxidoreductase, EC 1.5.1.12, 1.5.1.2
   H(+) + H(+) + NADH(2-) + 1-pyrroline-3-hydroxy-5-carboxylate <=> NAD(+) + trans-4-hydroxy-L-proline zwitterion  (intracellular)
   Genes: PRO3

23. trans-4-Hydroxy-L-proline:(acceptor) oxidoreductase, EC 1.5.-.-, 1.5.1.12, 1.5.99.8
   H(+) + FADH2 + 1-pyrroline-3-hydroxy-5-carboxylate <=> trans-4-hydroxy-L-proline zwitterion + FAD  (intracellular)
   Genes: PRO3

24. L-Proline:NAD+ 5-oxidoreductase, EC 1.5.1.2, 1.5.99.8
   H(+) + H(+) + NADH(2-) + (S)-1-pyrroline-5-carboxylate <=> L-proline + NAD(+)  (intracellular)
   Genes: PRO3 or PUT1

25. L-1-Pyrroline-3-hydroxy-5-carboxylate:NAD+ oxidoreductase, EC 1.5.1.-, 1.5.1.12
   2 H2O + NAD(+) + 1-pyrroline-3-hydroxy-5-carboxylate <=> H(+) + NADH(2-) + 4-hydroxy-L-glutamate(1-)  (intracellular)
   Genes: PUT2

26. L-1-Pyrroline-3-hydroxy-5-carboxylate:NADP+ oxidoreductase, EC 1.5.1.12
   2 H2O + NADP(+) + 1-pyrroline-3-hydroxy-5-carboxylate <=> H(+) + 4-hydroxy-L-glutamate(1-) + NADPH  (intracellular)
   Genes: PUT2

27. L-erythro-4-Hydroxyglutamate:NAD+ oxidoreductase, EC 1.5.1.12, 1.5.99.8
   H2O + L-4-hydroxyglutamate semialdehyde + NAD(+) <=> 2 H(+) + NADH(2-) + 4-hydroxy-L-glutamate(1-)  (intracellular)
   Genes: PUT2 or PUT1

28. L-proline:(acceptor) oxidoreductase, EC 1.5.99.8
   H(+) + AH2 + (S)-1-pyrroline-5-carboxylate <=> L-proline + an oxidized electron acceptor  (intracellular)
   Genes: PUT1 or PRO3

29. L-Glutamine amidohydrolase, EC 1.4.1.13, 1.4.7.1, 3.5.1.2, 3.5.1.38, 4.3.3.6, 6.3.5.4, 6.3.5.5
   H2O + L-glutamine zwitterion <=> NH4(+) + L-glutamate  (intracellular)
   Genes: GLN1

30. L-ornithine carboxy-lyase (putrescine-forming), EC 4.1.1.17
   H(+) + L-ornithinium(1+) <=> putrescine + CO(2)  (intracellular)
   Genes: SPE1

31. S-adenosyl-L-methionine carboxy-lyase [(5-deoxy-5-adenosyl)(3-aminopropyl)methylsulfonium-forming], EC 4.1.1.50
   H(+) + S-adenosyl-L-methionine <=> CO(2) + S-adenosylmethioninaminium  (intracellular)
   Genes: SPE2

32. S-adenosylmethioninamine:putrescine 3-aminopropyltransferase, EC 2.5.1.16
   H(+) + spermidine(3+) + 5'-S-methyl-5'-thioadenosine <=> putrescine + S-adenosylmethioninaminium  (intracellular)
   Genes: SPE3

33. S-adenosylmethioninamine:spermidine 3-aminopropyltransferase, EC 2.5.1.16, 2.5.1.22
   H(+) + 5'-S-methyl-5'-thioadenosine + spermine(4+) <=> spermidine(3+) + S-adenosylmethioninaminium  (intracellular)
   Genes: SPE3

34. ATP:N-acetyl-L-glutamate 5-phosphotransferase, EC 2.7.2.8
   ATP + N-acetyl-L-glutamate(2-) <=> N-acetyl-L-gamma-glutamyl phosphate(3-) + ADP  (intracellular)
   Genes: ARG56

Genes: ARG1, ARG4, GDH2, GDH3, GLN1, PUT2, SPE3, SPE2, ARG3, CAR1, ARG7, ARG2, ARG56, CAR2, PRO3, PUT1, AAT2, AAT1, SPE1, PRO1, PRO2